Organism: Chara braunii
Source: MapMan bin assignment (PLAZA 5.0)

Genes assigned to this bin (1):
- CBR_g26242

MapMan bin: Coenzyme metabolism > phylloquinone biosynthesis > salvage phytyl-diphosphate biosynthesis > phytyl-phosphate kinase (VTE6)
Identifier: 7.14.1.1
Parent bin: Coenzyme metabolism > phylloquinone biosynthesis > salvage phytyl-diphosphate biosynthesis
